MapMan bin: Lipid metabolism > fatty acid biosynthesis > acetyl-CoA generation > plastidial pyruvate dehydrogenase complex > E1 pyruvate dehydrogenase subcomplex > subunit beta
Species: Fragaria vesca
Database: MapMan bin assignment (PLAZA 5.0)
Identifier: 5.1.2.2.1.2
Parent bin: Lipid metabolism > fatty acid biosynthesis > acetyl-CoA generation > plastidial pyruvate dehydrogenase complex > E1 pyruvate dehydrogenase subcomplex

Genes assigned to this bin (1):
- FvH4_3g05390
